1-deoxy-D-xylulose 5-phosphate biosynthesis in Pseudidiomarina atlantica

Class: Metabolic intermediate biosynthesis. Proteins placed by automatic annotation (unreviewed entries).

Sub-pathway: 1-deoxy-D-xylulose 5-phosphate from D-glyceraldehyde 3-phosphate and pyruvate
Step 1 of 1: 1-deoxy-D-xylulose-5-phosphate synthase (EC 2.2.1.7). Genes: dxs (IDAT_08980, A0A094L1E1)
  D-glyceraldehyde 3-phosphate + pyruvate + H(+) = 1-deoxy-D-xylulose 5-phosphate + CO2 [RHEA:12605]
